Fatty acid biosynthesis in Pseudogymnoascus destructans 20631-21

Class: Lipid metabolism. Proteins placed by automatic annotation (unreviewed entries).

Member: very-long-chain (3R)-3-hydroxyacyl-CoA dehydratase (EC 4.2.1.134). Genes: GMDG_08179 (L8G0Y7)
  a very-long-chain (3R)-3-hydroxyacyl-CoA = a very-long-chain (2E)-enoyl-CoA + H2O [RHEA:45812]
Member: very-long-chain 3-oxoacyl-CoA reductase (EC 1.1.1.330). Genes: GMDG_02020 (L8G2G6)
  a very-long-chain (3R)-3-hydroxyacyl-CoA + NADP(+) = a very-long-chain 3-oxoacyl-CoA + NADPH + H(+) [RHEA:48680]
